Organism: Eragrostis curvula
Source: MapMan bin assignment (PLAZA 5.0)

Genes assigned to this bin (1):
- EJB05_01788

MapMan bin: Protein modification > targeting peptide maturation > endomembrane system > SPC endoplasmic signal peptidase complex > component SPCs1
Identifier: 18.11.1.1.2
Parent bin: Protein modification > targeting peptide maturation > endomembrane system > SPC endoplasmic signal peptidase complex
